One subsystem of EMBL GEMs Ornithinibacillus contaminans DSM 22953, a genome-scale metabolic model of Ornithinibacillus contaminans DSM 22953: 4 reactions and 5 genes.
The model file names no subsystems; reactions are grouped by the subsystem or pathway that their identifiers have in BiGG, VMH, KEGG or MetaCyc, so a group may be only a fragment of its pathway.

1. Glutamine synthetase, EC 6.3.1.2
   ATP + L-Glutamate + Ammonium => ADP + L-Glutamine + H+ + Phosphate  (cytosol)
   Genes: WP_047981187.1

2. Glutaminase, EC 6.3.5.5
   L-Glutamine + H2O => L-Glutamate + Ammonium  (cytosol)
   Genes: WP_047980429.1

3. Glutamate dehydrogenase  NAD, EC 1.4.1.4
   L-Glutamate + H2O + NAD+ => 2-Oxoglutarate + H+ + NADH + Ammonium  (cytosol)
   Genes: WP_047980023.1

4. Glutamate synthase (NADPH), EC 1.4.1.13
   2-Oxoglutarate + L-Glutamine + H+ + NADPH => 2 L-Glutamate + NADP+  (cytosol)
   Genes: WP_047980367.1 and WP_083443636.1

Genes: WP_047981187.1, WP_047980023.1, WP_047980429.1, WP_047980367.1, WP_083443636.1

Subsystem: Glutamate metabolism